Organism: Cucumis melo
Source: PlantRegMap
Method: promoter scan with the factor's binding motif, no further support

Genes with the motif in their promoter (375):
MELO3C004871, MELO3C008704, MELO3C015250, MELO3C016768, MELO3C005640, MELO3C024453, MELO3C006793, MELO3C017525, MELO3C010470, MELO3C014154, MELO3C015253, MELO3C007091, MELO3C017476, MELO3C011977, MELO3C023595, MELO3C023803, MELO3C003261, MELO3C009790, MELO3C024542, MELO3C004461, MELO3C010575, MELO3C026138, MELO3C006032, MELO3C013306, MELO3C021923,
MELO3C006155, MELO3C014391, MELO3C022483, MELO3C011033, MELO3C014143, MELO3C003878, MELO3C016052, MELO3C011601, MELO3C003652, MELO3C015931, MELO3C003701, MELO3C006638, MELO3C005516, MELO3C007616, MELO3C021629, MELO3C012062, MELO3C017192, MELO3C019506, MELO3C024224, MELO3C018473, MELO3C021849, MELO3C007328, MELO3C007100, MELO3C011416, MELO3C017700,
MELO3C013871, MELO3C013335, MELO3C021788, MELO3C006430, MELO3C021704, MELO3C019269, MELO3C019831, MELO3C005153, MELO3C010090, MELO3C014928, MELO3C023073, MELO3C025439, MELO3C021768, MELO3C014537, MELO3C026961, MELO3C007507, MELO3C018565, MELO3C010521, MELO3C009339, MELO3C007543, MELO3C013310, MELO3C001994, MELO3C010966, MELO3C003280, MELO3C021872,
MELO3C022787, MELO3C018254, MELO3C008082, MELO3C004248, MELO3C010839, MELO3C021250, MELO3C012163, MELO3C020247, MELO3C016366, MELO3C007653, MELO3C020518, MELO3C012112, MELO3C013127, MELO3C007778, MELO3C013490, MELO3C007376, MELO3C017875, MELO3C015609, MELO3C013024, MELO3C007294, MELO3C014096, MELO3C017592, MELO3C019682, MELO3C014441, MELO3C018455,
MELO3C006892, MELO3C022834, MELO3C007921, MELO3C015571, MELO3C026630, MELO3C006495, MELO3C010112, MELO3C008060, MELO3C018505, MELO3C016055, MELO3C015872, MELO3C019056, MELO3C017065, MELO3C007441, MELO3C027088, MELO3C006435, MELO3C012904, MELO3C002862, MELO3C013686, MELO3C002508, MELO3C011095, MELO3C009594, MELO3C006766, MELO3C011245, MELO3C020597,
MELO3C009724, MELO3C002552, MELO3C021806, MELO3C004116, MELO3C012431, MELO3C007057, MELO3C017372, MELO3C012736, MELO3C006792, MELO3C024201, MELO3C016682, MELO3C018793, MELO3C020458, MELO3C020621, MELO3C024476, MELO3C021845, MELO3C007853, MELO3C009621, MELO3C012649, MELO3C009865, MELO3C012521, MELO3C022566, MELO3C010793, MELO3C022428, MELO3C015739,
MELO3C010916, MELO3C018223, MELO3C013964, MELO3C022597, MELO3C018148, MELO3C005435, MELO3C022182, MELO3C009997, MELO3C022376, MELO3C019546, MELO3C008081, MELO3C025787, MELO3C014571, MELO3C023572, MELO3C026687, MELO3C014072, MELO3C013292, MELO3C008799, MELO3C007719, MELO3C005698, MELO3C023898, MELO3C011067, MELO3C018945, MELO3C016680, MELO3C005636,
MELO3C007103, MELO3C023542, MELO3C025355, MELO3C016428, MELO3C026387, MELO3C014759, MELO3C018749, MELO3C010135, MELO3C007329, MELO3C006735, MELO3C017330, MELO3C014933, MELO3C011629, MELO3C020895, MELO3C027260, MELO3C022427, MELO3C006539, MELO3C026656, MELO3C024900, MELO3C004695, MELO3C002606, MELO3C020373, MELO3C019332, MELO3C012089, MELO3C025609,
MELO3C005006, MELO3C013383, MELO3C010708, MELO3C003546, MELO3C024294, MELO3C010938, MELO3C004379, MELO3C012712, MELO3C005759, MELO3C010128, MELO3C012248, MELO3C021406, MELO3C020473, MELO3C007737, MELO3C021091, MELO3C018121, MELO3C024499, MELO3C000395, MELO3C021822, MELO3C025420, MELO3C021001, MELO3C002215, MELO3C000605, MELO3C003847, MELO3C018977,
MELO3C002154, MELO3C009550, MELO3C015306, MELO3C018113, MELO3C004792, MELO3C011111, MELO3C026680, MELO3C011816, MELO3C025888, MELO3C014283, MELO3C017623, MELO3C016691, MELO3C026274, MELO3C010323, MELO3C025419, MELO3C017130, MELO3C007820, MELO3C014823, MELO3C004447, MELO3C011113, MELO3C025501, MELO3C007751, MELO3C022789, MELO3C016987, MELO3C018783,
MELO3C009564, MELO3C015416, MELO3C020090, MELO3C006757, MELO3C003865, MELO3C016739, MELO3C020799, MELO3C024576, MELO3C003409, MELO3C004060, MELO3C024658, MELO3C025684, MELO3C014727, MELO3C012882, MELO3C007536, MELO3C011651, MELO3C013390, MELO3C019177, MELO3C007154, MELO3C005498, MELO3C016805, MELO3C012066, MELO3C014859, MELO3C015744, MELO3C008731,
MELO3C018589, MELO3C020329, MELO3C019320, MELO3C016427, MELO3C004032, MELO3C017574, MELO3C002504, MELO3C010475, MELO3C011177, MELO3C009245, MELO3C011812, MELO3C010888, MELO3C008283, MELO3C025351, MELO3C024009, MELO3C010664, MELO3C018002, MELO3C021637, MELO3C002111, MELO3C003227, MELO3C005987, MELO3C014118, MELO3C000240, MELO3C016276, MELO3C016637,
MELO3C014692, MELO3C022664, MELO3C019563, MELO3C017382, MELO3C026970, MELO3C007430, MELO3C027163, MELO3C010453, MELO3C025773, MELO3C005132, MELO3C017785, MELO3C015074, MELO3C016401, MELO3C010699, MELO3C013843, MELO3C006111, MELO3C022529, MELO3C021811, MELO3C026050, MELO3C007896, MELO3C016190, MELO3C011988, MELO3C005229, MELO3C009952, MELO3C025971,
MELO3C005876, MELO3C002452, MELO3C006088, MELO3C007047, MELO3C021089, MELO3C022012, MELO3C022202, MELO3C008310, MELO3C025024, MELO3C026195, MELO3C016163, MELO3C013738, MELO3C025012, MELO3C006370, MELO3C008812, MELO3C005338, MELO3C015639, MELO3C019968, MELO3C016139, MELO3C013906, MELO3C025179, MELO3C021815, MELO3C027376, MELO3C003061, MELO3C007860,
MELO3C009596, MELO3C024978, MELO3C018581, MELO3C024963, MELO3C003988, MELO3C025066, MELO3C025981, MELO3C003435, MELO3C014434, MELO3C024904, MELO3C019850, MELO3C004125, MELO3C011848, MELO3C014216, MELO3C007146, MELO3C007836, MELO3C003032, MELO3C015558, MELO3C025619, MELO3C026185, MELO3C019507, MELO3C004834, MELO3C018662, MELO3C002392, MELO3C024178

Regulon: MELO3C017134 targets
